Dimethylallyl diphosphate biosynthesis in Baudoinia panamericana UAMH 10762

Class: Isoprenoid biosynthesis. Proteins placed by automatic annotation (unreviewed entries).

Sub-pathway: dimethylallyl diphosphate from isopentenyl diphosphate
Step 1 of 1: isopentenyl-diphosphate Delta-isomerase (EC 5.3.3.2). Genes: BAUCODRAFT_126839 (M2LD32)
  isopentenyl diphosphate = dimethylallyl diphosphate [RHEA:23284]
